Ligand: ntm
Organism: Xenopus tropicalis

Receptors in cell-cell communication lists:
- ntm: listed by ConnectomeDB2025; inferred from the human pair; PMID 30956130, 9801370